Organism: Paenibacillus vortex V453. Proteins placed by automatic annotation (unreviewed entries).

Other members. Genes: PVOR_21819 (A0A2R9SRK2)

Pathway: methylamine degradation (one-carbon metabolism) in Paenibacillus vortex V453.
